Lipoprotein biosynthesis (diacylglyceryl transfer) in Thermovibrio guaymasensis

Class: Protein modification. Proteins placed by automatic annotation (unreviewed entries).

Member: phosphatidylglycerol--prolipoprotein diacylglyceryl transferase (EC 2.5.1.145). Genes: lgt (C7457_0981, A0A420W9U1)
  L-cysteinyl-[prolipoprotein] + a 1,2-diacyl-sn-glycero-3-phospho-(1'-sn-glycerol) = an S-1,2-diacyl-sn-glyceryl-L-cysteinyl-[prolipoprotein] + sn-glycerol 1-phosphate + H(+) [RHEA:56712]
